Menaquinone biosynthesis in Fulmarus glacialis

Class: Quinol/quinone metabolism. Proteins placed by automatic annotation (unreviewed entries).

Member: 4-hydroxybenzoate polyprenyltransferase (EC 2.5.1.39). Genes: N327_10071 (A0A093IUH5)
  menadiol + (2E,6E,10E)-geranylgeranyl diphosphate = menaquinol-4 + diphosphate [RHEA:74083]
  all-trans-decaprenyl diphosphate + 4-hydroxybenzoate = 4-hydroxy-3-(all-trans-decaprenyl)benzoate + diphosphate [RHEA:44564]
